IMP biosynthesis via de novo pathway in Methyloceanibacter caenitepidi

Class: Purine metabolism. Proteins placed by automatic annotation (unreviewed entries).

Sub-pathway: IMP from 5-formamido-1-(5-phospho-D-ribosyl)imidazole-4-carboxamide
Step 1 of 1: IMP cyclohydrolase (EC 3.5.4.10); phosphoribosylaminoimidazolecarboxamide formyltransferase (EC 2.1.2.3). Genes: purH (GL4_0361, A0A0A8JZ35)
  IMP + H2O = 5-formamido-1-(5-phospho-D-ribosyl)imidazole-4-carboxamide [RHEA:18445]
  (6R)-10-formyltetrahydrofolate + 5-amino-1-(5-phospho-beta-D-ribosyl)imidazole-4-carboxamide = 5-formamido-1-(5-phospho-D-ribosyl)imidazole-4-carboxamide + (6S)-5,6,7,8-tetrahydrofolate [RHEA:22192]

Sub-pathway: N(1)-(5-phospho-D-ribosyl)glycinamide from 5-phospho-alpha-D-ribose 1-diphosphate
Step 1 of 2: amidophosphoribosyltransferase (EC 2.4.2.14). Genes: purF (GL4_2176, A0A0A8K6I7)
  5-phospho-beta-D-ribosylamine + L-glutamate + diphosphate = 5-phospho-alpha-D-ribose 1-diphosphate + L-glutamine + H2O [RHEA:14905]
Step 2 of 2: phosphoribosylamine--glycine ligase (EC 6.3.4.13). Genes: purD (GL4_0967, A0A0A8K1P3)
  5-phospho-beta-D-ribosylamine + glycine + ATP = N(1)-(5-phospho-beta-D-ribosyl)glycinamide + ADP + phosphate + H(+) [RHEA:17453]

Sub-pathway: N(2)-formyl-N(1)-(5-phospho-D-ribosyl)glycinamide from N(1)-(5-phospho-D-ribosyl)glycinamide (10-formyl THF route)
Step 1 of 1: phosphoribosylglycinamide formyltransferase 1 (EC 2.1.2.2). Genes: purN (GL4_2415, A0A0A8K509)
  N(1)-(5-phospho-beta-D-ribosyl)glycinamide + (6R)-10-formyltetrahydrofolate = N(2)-formyl-N(1)-(5-phospho-beta-D-ribosyl)glycinamide + (6S)-5,6,7,8-tetrahydrofolate + H(+) [RHEA:15053]

Sub-pathway: 5-amino-1-(5-phospho-D-ribosyl)imidazole from N(2)-formyl-N(1)-(5-phospho-D-ribosyl)glycinamide
Step 1 of 2: phosphoribosylformylglycinamidine synthase (EC 6.3.5.3). Genes: purS (GL4_1702, A0A0A8K2X6), purL (GL4_1700, A0A0A8K564)
  N(2)-formyl-N(1)-(5-phospho-beta-D-ribosyl)glycinamide + L-glutamine + ATP + H2O = 2-formamido-N(1)-(5-O-phospho-beta-D-ribosyl)acetamidine + L-glutamate + ADP + phosphate + H(+) [RHEA:17129]
Step 1 of 2: phosphoribosylformylglycinamidine synthase (EC 6.3.5.3); glutaminase (EC 3.5.1.2). Genes: purQ (GL4_1701, A0A0A8K2L2)
  N(2)-formyl-N(1)-(5-phospho-beta-D-ribosyl)glycinamide + L-glutamine + ATP + H2O = 2-formamido-N(1)-(5-O-phospho-beta-D-ribosyl)acetamidine + L-glutamate + ADP + phosphate + H(+) [RHEA:17129]
  L-glutamine + H2O = L-glutamate + NH4(+) [RHEA:15889]
Step 2 of 2: phosphoribosylformylglycinamidine cyclo-ligase (EC 6.3.3.1). Genes: purM (GL4_2414, A0A0A8K4M4)
  2-formamido-N(1)-(5-O-phospho-beta-D-ribosyl)acetamidine + ATP = 5-amino-1-(5-phospho-beta-D-ribosyl)imidazole + ADP + phosphate + H(+) [RHEA:23032]

Sub-pathway: 5-amino-1-(5-phospho-D-ribosyl)imidazole-4-carboxylate from 5-amino-1-(5-phospho-D-ribosyl)imidazole (N5-CAIR route)
Step 1 of 2: 5-(carboxyamino)imidazole ribonucleotide synthase (EC 6.3.4.18). Genes: purK (GL4_3069, A0A0A8K6V0)
  5-amino-1-(5-phospho-beta-D-ribosyl)imidazole + hydrogencarbonate + ATP = 5-carboxyamino-1-(5-phospho-D-ribosyl)imidazole + ADP + phosphate + 2 H(+) [RHEA:19317]
Step 2 of 2: 5-(carboxyamino)imidazole ribonucleotide mutase (EC 5.4.99.18). Genes: purE (GL4_3068, A0A0A8K6G7)
  5-carboxyamino-1-(5-phospho-D-ribosyl)imidazole + H(+) = 5-amino-1-(5-phospho-D-ribosyl)imidazole-4-carboxylate [RHEA:13193]

Sub-pathway: 5-amino-1-(5-phospho-D-ribosyl)imidazole-4-carboxamide from 5-amino-1-(5-phospho-D-ribosyl)imidazole-4-carboxylate
Step 1 of 2: phosphoribosylaminoimidazolesuccinocarboxamide synthase (EC 6.3.2.6). Genes: purC (GL4_1703, A0A0A8K3N9)
  5-amino-1-(5-phospho-D-ribosyl)imidazole-4-carboxylate + L-aspartate + ATP = (2S)-2-[5-amino-1-(5-phospho-beta-D-ribosyl)imidazole-4-carboxamido]succinate + ADP + phosphate + 2 H(+) [RHEA:22628]
Step 2 of 2: adenylosuccinate lyase (EC 4.3.2.2). Genes: GL4_1707 (A0A0A8K2Y0)
  (2S)-2-[5-amino-1-(5-phospho-beta-D-ribosyl)imidazole-4-carboxamido]succinate = 5-amino-1-(5-phospho-beta-D-ribosyl)imidazole-4-carboxamide + fumarate [RHEA:23920]
  N(6)-(1,2-dicarboxyethyl)-AMP = fumarate + AMP [RHEA:16853]
